Erythritol degradation in Mesorhizobium australicum

Class: Carbohydrate metabolism. Proteins placed by automatic annotation (unreviewed entries).

Member: L-erythrulose-1-phosphate isomerase (EC 5.3.1.33). Genes: tpiA (SAMN02982922_3738, A0A1X7PD60)
  L-erythrulose 1-phosphate = D-erythrulose 4-phosphate [RHEA:49588]
